# Nucleotide metabolism > pyrimidines > catabolism > dihydopyrimidine aminohydrolase (PYD2)

Organism: Oryza sativa ssp. japonica
Source: MapMan bin assignment (PLAZA 5.0)

Genes assigned to this bin (1):
- LOC4327558 (dihydropyrimidinase)

Identifier: 6.2.4.4
Parent bin: Nucleotide metabolism > pyrimidines > catabolism
